Glycine, serine, alanine, and threonine metabolism in Pedobacter rhizosphaerae DSM 18610
Subsystem of EMBL GEMs Pedobacter rhizosphaerae DSM 18610, a genome-scale metabolic model of Pedobacter rhizosphaerae DSM 18610. It holds 3 reactions and 3 genes.
The model file names no subsystems; reactions are grouped by the subsystem or pathway that their identifiers have in BiGG, VMH, KEGG or MetaCyc, so a group may be only a fragment of its pathway.

- L-2-Amino-3-oxobutanoate + CoA => Acetyl-CoA + Glycine in the cytosol. Glycine C acetyltransferase  irreversible (EC 2.3.1.37), encoded by WP_090883207.1.
- L-Allo-threonine => Acetaldehyde + Glycine in the cytosol. L-allo-Threonine Aldolase (EC 4.1.2.5), encoded by WP_090879759.1 or WP_090886887.1.
- L-Threonine => Acetaldehyde + Glycine in the cytosol. Threonine aldolase (EC 4.1.2.5), encoded by WP_090879759.1 or WP_090886887.1.